A KEGG organism pathway
Organism: Variovorax paradoxus B4 (Prokaryotes > Bacteria > Betaproteobacteria > Variovorax)
The steps and any description are KEGG's general ones. This genome's genes are matched to them by orthology.

Genes
  VAPA_1c31600: peptidyl-prolyl cis-trans isomerase [K03767; EC 5.2.1.8]

Name of this pathway: Viral life cycle - HIV-1 - Variovorax paradoxus B4
KEGG pathway vpd03250
Class: Genetic Information Processing > Information processing in viruses
